Tetrahydrofolate biosynthesis in Sphaerisporangium krabiense

Class: Cofactor biosynthesis. Proteins placed by automatic annotation (unreviewed entries).

Sub-pathway: 2-amino-4-hydroxy-6-hydroxymethyl-7,8-dihydropteridine diphosphate from 7,8-dihydroneopterin triphosphate
Step 3 of 4: dihydroneopterin aldolase (EC 4.1.2.25). Genes: BJ981_002460 (A0A7W8Z3I5)
  7,8-dihydroneopterin = 6-hydroxymethyl-7,8-dihydropterin + glycolaldehyde [RHEA:10540]
Step 4 of 4: 2-amino-4-hydroxy-6-hydroxymethyldihydropteridine diphosphokinase (EC 2.7.6.3). Genes: BJ981_002461 (A0A7W8Z3L6)
  6-hydroxymethyl-7,8-dihydropterin + ATP = (7,8-dihydropterin-6-yl)methyl diphosphate + AMP + H(+) [RHEA:11412]

Sub-pathway: 7,8-dihydrofolate from 2-amino-4-hydroxy-6-hydroxymethyl-7,8-dihydropteridine diphosphate and 4-aminobenzoate
Step 1 of 2: dihydropteroate synthase (EC 2.5.1.15). Genes: BJ981_002458 (A0A7W8Z3H3)
  (7,8-dihydropterin-6-yl)methyl diphosphate + 4-aminobenzoate = 7,8-dihydropteroate + diphosphate [RHEA:19949]

Not placed at a step:
Other members. Genes: BJ981_005506 (A0A7W8Z9E8)
